A KEGG organism pathway
Organism: Kaistella flava (ex Peng et al. 2021) (Prokaryotes > Bacteria > Bacteroidota > Kaistella)
Derived from the reference map by orthology, which does not show that the pathway is active here.
Only part of this genome's gene assignments is listed here.

[Reaction sequence 1]
(1) Pimeloyl-[acyl-carrier protein] => 8-Amino-7-oxononanoate. Pimeloyl-[acyl-carrier protein] + L-Alanine <=> 8-Amino-7-oxononanoate + Acyl-carrier protein + CO2 (R10124, EC 2.3.1.47). Catalysed by 8-amino-7-oxononanoate synthase: Q73A0000_04055.
(2) New starting compound: Pimeloyl-CoA => 8-Amino-7-oxononanoate. Pimeloyl-CoA + L-Alanine <=> 8-Amino-7-oxononanoate + CoA + CO2 (R03210, EC 2.3.1.47). Catalysed by 8-amino-7-oxononanoate synthase: Q73A0000_04055.
(3) 8-Amino-7-oxononanoate => 7,8-Diaminononanoate. S-Adenosyl-L-methionine + 8-Amino-7-oxononanoate <=> S-Adenosyl-4-methylthio-2-oxobutanoate + 7,8-Diaminononanoate (R03231, EC 2.6.1.62). Catalysed by adenosylmethionine---8-amino-7-oxononanoate aminotransferase: bioA (Q73A0000_04070).
(4) 7,8-Diaminononanoate => Dethiobiotin. ATP + 7,8-Diaminononanoate + CO2 <=> ADP + Orthophosphate + Dethiobiotin (R03182, EC 6.3.3.3). Catalysed by dethiobiotin synthetase: bioD (Q73A0000_04060).
(5) Dethiobiotin => Biotin. Dethiobiotin + Sulfur donor + 2 S-Adenosyl-L-methionine + 2 e- + 2 H+ <=> Biotin + 2 L-Methionine + 2 5'-Deoxyadenosine (R01078, EC 2.8.1.6). Catalysed by biotin synthase: bioB (Q73A0000_04065).

[Reaction sequence 2 (genes listed for only part of it)]
(1) Malonyl-[acyl-carrier protein] => Malonyl-[acp] methyl ester. Reaction R09543.
(2) Malonyl-[acp] methyl ester => 3-Ketoglutaryl-[acp] methyl ester. Malonyl-[acp] methyl ester + Malonyl-[acyl-carrier protein] <=> 3-Ketoglutaryl-[acp] methyl ester + CO2 + Acyl-carrier protein (R10115, EC 2.3.1.179). Catalysed by 3-oxoacyl-[acyl-carrier-protein] synthase II: fabF (Q73A0000_14070).
(3) 3-Ketoglutaryl-[acp] methyl ester => 3-Hydroxyglutaryl-[acp] methyl ester. 3-Ketoglutaryl-[acp] methyl ester + NADPH + H+ <=> 3-Hydroxyglutaryl-[acp] methyl ester + NADP+ (R10116, EC 1.1.1.100). Catalysed by 3-oxoacyl-[acyl-carrier protein] reductase: fabG (Q73A0000_12480).
(4) 3-Hydroxyglutaryl-[acp] methyl ester => Enoylglutaryl-[acp] methyl ester. 3-Hydroxyglutaryl-[acp] methyl ester <=> Enoylglutaryl-[acp] methyl ester + H2O (R10117, EC 4.2.1.59). Catalysed by 3-hydroxyacyl-[acyl-carrier-protein] dehydratase: Q73A0000_01455.
(5) Enoylglutaryl-[acp] methyl ester => Glutaryl-[acp] methyl ester. Enoylglutaryl-[acp] methyl ester + NADPH + H+ <=> Glutaryl-[acp] methyl ester + NADP+ (R10118, EC 1.3.1.10). Catalysed by enoyl-[acyl-carrier protein] reductase I: Q73A0000_11580.
(6) Glutaryl-[acp] methyl ester => 3-Ketopimeloyl-[acp] methyl ester. Glutaryl-[acp] methyl ester + Malonyl-[acyl-carrier protein] <=> 3-Ketopimeloyl-[acp] methyl ester + CO2 + Acyl-carrier protein (R10119, EC 2.3.1.179). Catalysed by 3-oxoacyl-[acyl-carrier-protein] synthase II: fabF.
(7) 3-Ketopimeloyl-[acp] methyl ester => 3-Hydroxypimeloyl-[acp] methyl ester. 3-Ketopimeloyl-[acp] methyl ester + NADPH + H+ <=> 3-Hydroxypimeloyl-[acp] methyl ester + NADP+ (R10120, EC 1.1.1.100). Catalysed by 3-oxoacyl-[acyl-carrier protein] reductase: fabG.
(8) 3-Hydroxypimeloyl-[acp] methyl ester => Enoylpimeloyl-[acp] methyl ester. 3-Hydroxypimeloyl-[acp] methyl ester <=> Enoylpimeloyl-[acp] methyl ester + H2O (R10121, EC 4.2.1.59). Catalysed by 3-hydroxyacyl-[acyl-carrier-protein] dehydratase: Q73A0000_01455.
(9) Enoylpimeloyl-[acp] methyl ester => Pimeloyl-[acyl-carrier protein] methyl ester. Enoylpimeloyl-[acp] methyl ester + NADPH + H+ <=> Pimeloyl-[acyl-carrier protein] methyl ester + NADP+ (R10122, EC 1.3.1.10). Catalysed by enoyl-[acyl-carrier protein] reductase I: Q73A0000_11580.
(10) Pimeloyl-[acyl-carrier protein] methyl ester => Pimeloyl-[acyl-carrier protein]. Reaction R09725.

[Further reactions]
  8-Amino-7-(carboxyamino)nonanoate => Dethiobiotin. 8-Amino-7-(carboxyamino)nonanoate + ATP <=> Dethiobiotin + ADP + Orthophosphate (R12934, EC 6.3.3.3). Catalysed by dethiobiotin synthetase: bioD.
  Biotin => Biotinyl-5'-AMP. ATP + Biotin <=> Diphosphate + Biotinyl-5'-AMP (R01074, EC 6.3.4.15). Catalysed by BirA family transcriptional regulator, biotin operon repressor / biotin---[acetyl-CoA-carboxylase] ligase: Q73A0000_11730.
  Biotinyl-5'-AMP => Holo-[carboxylase]. Biotinyl-5'-AMP + Apo-[carboxylase] <=> AMP + Holo-[carboxylase] (R05145, EC 6.3.4.15). Catalysed by BirA family transcriptional regulator, biotin operon repressor / biotin---[acetyl-CoA-carboxylase] ligase: Q73A0000_11730.

The pathway described above: Biotin metabolism - Kaistella flava (ex Peng et al. 2021)
KEGG pathway kfa00780
Class: Metabolism > Metabolism of cofactors and vitamins

[Modules complete in this genome]
  Biotin biosynthesis, pimeloyl-ACP/CoA => biotin (M00123)
